One subsystem of Path2Models BMID000000140564, a genome-scale metabolic model of Phytophthora infestans (strain T30-4): 9 reactions and 11 genes.
The model assigns no subsystems; reactions are grouped by the KEGG pathway of their KEGG reaction, so a group may be only a fragment of its pathway. Arrows are two-way because the pipeline did not curate directions.

- D-xylulose 5-phosphate(2-) <=> D-ribulose 5-phosphate(2-) in the intracellular. D-Ribulose-5-phosphate 3-epimerase (EC 5.1.3.1), encoded by PITG_03992 or PITG_20687. KEGG R01529.
- H(+) + D-xylulose 5-phosphate(2-) + ADP <=> ATP + D-Xylulose in the intracellular. ATP:D-xylulose 5-phosphotransferase (EC 2.7.1.17), encoded by PITG_00452. KEGG R01639.
- D-xylose <=> D-Xylulose in the intracellular. D-xylose aldose-ketose-isomerase (EC 5.3.1.5), encoded by PITG_07905. KEGG R01432.
- H(+) + diphosphate(3-) + UDP-D-glucose(2-) <=> H(+) + UTP (3-) + alpha-D-glucose 1-phosphate(2-) in the intracellular. UTP:alpha-D-glucose-1-phosphate uridylyltransferase (EC 2.7.7.9), encoded by PITG_16359. KEGG R00289.
- H(+) + diphosphate(3-) + UDP-alpha-D-glucuronate(3-) <=> H(+) + 1-phosphonato-alpha-D-glucuronate(3-) + UTP (3-) in the intracellular. UTP:1-phospho-alpha-D-glucuronate uridylyltransferase (EC 2.7.7.44, 2.7.7.64), encoded by PITG_10315. KEGG R01381.
- H2O + UDP-D-glucose(2-) + 2 NAD(+) <=> 3 H(+) + 2 NADH(2-) + UDP-alpha-D-glucuronate(3-) in the intracellular. UDP-glucose:NAD+ 6-oxidoreductase (EC 1.1.1.22), encoded by PITG_18375. KEGG R00286.
- H2O + a pectin <=> methanol + Pectate in the intracellular. Pectin pectylhydrolase (EC 3.1.1.11), encoded by PITG_01029 or PITG_04325. KEGG R02362, R06250.
- H(+) + D-xylono-1,5-lactone + NADPH <=> D-xylose + NADP(+) in the intracellular. D-xylose:NADP+ 1-oxidoreductase (EC 1.1.1.179, 1.1.1.47, 1.3.1.20), encoded by PITG_14357. KEGG R01430.
- H2O + NADP(+) + 2,5-dioxopentanoate <=> 2 H(+) + 2-oxoglutarate + NADPH in the intracellular. 2,5-dioxopentanoate:NADP+ 5-oxidoreductase (EC 1.2.1.-, 1.2.1.26, 1.2.1.3), encoded by PITG_10940. KEGG R00264.

Genes: PITG_03992, PITG_20687, PITG_00452, PITG_07905, PITG_16359, PITG_18375, PITG_10315, PITG_01029, PITG_04325, PITG_14357, PITG_10940

Subsystem: Pentose and glucuronate interconversions